Mureine biosynthesis in Anaerobacillus isosaccharinicus NB2006

Genome GCF_001866075.3 (Bacilli); 11 of 11 orthologous groups present.

- MurA, UDP-N-acetylglucosamine enolpyruvyl transferase (COG0766; EC 2.5.1.7): AWH56_RS06200 (WP_071316752.1, 441 aa), AWH56_RS06420 (WP_071319010.1, 429 aa)
  phosphoenolpyruvate + UDP-N-acetyl-alpha-D-glucosamine = UDP-N-acetyl-3-O-(1-carboxyvinyl)-alpha-D-glucosamine + phosphate
- MurB, UDP-N-acetylmuramate dehydrogenase (COG0812; 1.3.1.98): AWH56_RS16810 (WP_071316541.1, 302 aa)
  UDP-N-acetyl-alpha-D-muramate + NADP(+) = UDP-N-acetyl-3-O-(1-carboxyvinyl)-alpha-D-glucosamine + NADPH + H(+)
- MurC, UDP-N-acetylmuramate-alanine ligase (COG0773; EC 6.3.2.8): AWH56_RS13950 (WP_071317304.1, 431 aa)
  UDP-N-acetyl-alpha-D-muramate + L-alanine + ATP = UDP-N-acetyl-alpha-D-muramoyl-L-alanine + ADP + phosphate + H(+)
- MurD, UDP-N-acetylmuramoylalanine-D-glutamate ligase (COG0771; EC 6.3.2.9): AWH56_RS16795 (WP_071316544.1, 450 aa)
  UDP-N-acetyl-alpha-D-muramoyl-L-alanine + D-glutamate + ATP = UDP-N-acetyl-alpha-D-muramoyl-L-alanyl-D-glutamate + ADP + phosphate + H(+)
- MurE, UDP-N-acetylmuramyl tripeptide synthase (COG0769; EC 6.3.2.13): AWH56_RS16780 (WP_071316547.1, 493 aa)
  UDP-N-acetyl-alpha-D-muramoyl-L-alanyl-D-glutamate + meso-2,6-diaminopimelate + ATP = UDP-N-acetyl-alpha-D-muramoyl-L-alanyl-gamma-D-glutamyl-meso-2,6-diaminopimelate + ADP + phosphate + H(+)
- MurF, UDP-N-acetylmuramyl pentapeptide synthase (COG0770; EC 6.3.2.10): AWH56_RS16785 (WP_071316546.1, 453 aa)
  UDP-N-acetyl-alpha-D-muramoyl-L-alanyl-gamma-D-glutamyl-L-lysine + D-alanyl-D-alanine + ATP = UDP-N-acetyl-alpha-D-muramoyl-L-alanyl-gamma-D-glutamyl-L-lysyl-D-alanyl-D-alanine + ADP + phosphate + H(+)
- Rfe, UDP-N-acetylmuramyl pentapeptide phosphotransferase/UDP-N-acetylglucosamine-1-phosphate transferase (COG0472; EC 2.7.8.13): AWH56_RS06040 (WP_071316722.1, 363 aa), AWH56_RS16790 (WP_071316545.1, 324 aa)
  UDP-N-acetyl-alpha-D-muramoyl-L-alanyl-gamma-D-glutamyl-L-lysyl-D-alanyl-D-alanine + di-trans,octa-cis-undecaprenyl phosphate = Mur2Ac(oyl-L-Ala-gamma-D-Glu-L-Lys-D-Ala-D-Ala)-di-trans,octa-cis-undecaprenyl diphosphate + UMP
- MurG, UDP-N-acetylglucosamine:LPS N-acetylglucosamine transferase (COG0707; EC 2.4.1.227): AWH56_RS15965 (WP_071316434.1, 387 aa), AWH56_RS16805 (WP_071316542.1, 363 aa)
  Mur2Ac(oyl-L-Ala-gamma-D-Glu-L-Lys-D-Ala-D-Ala)-di-trans,octa-cis-undecaprenyl diphosphate + UDP-N-acetyl-alpha-D-glucosamine = beta-D-GlcNAc-(1->4)-Mur2Ac(oyl-L-Ala-gamma-D-Glu-L-Lys-D-Ala-D-Ala)-di-trans,octa-cis-undecaprenyl diphosphate + UDP + H(+)
- MurI, Glutamate racemase (COG0796; EC 5.1.1.3): AWH56_RS14630 (WP_071315724.1, 265 aa)
  L-glutamate = D-glutamate
- DdlA, D-alanine-D-alanine ligase (COG1181; EC 6.3.2.4): AWH56_RS25070 (WP_071316913.1, 307 aa)
  2 D-alanine + ATP = D-alanyl-D-alanine + ADP + phosphate + H(+)
- Alr, Alanine racemase (COG0787; EC 5.1.1.1): AWH56_RS09445 (WP_071315401.1, 389 aa)
  L-alanine = D-alanine
